Alkaline ceramidase 1 (Alkaline ceramidase, bwa, UniProt Q8WSF4)

Organism: Drosophila melanogaster
EC: 3.5.1.23

Function:
Hydrolyzes the sphingolipid ceramide into sphingosine and free fatty acid.

Reactions catalysed:
Ceramide (d18:1/18:0) + Water => Sphingosine